Alanine, aspartate and glutamate metabolism - Salipiger sp. CCB-MM3
KEGG pathway yan00250
Organism: Salipiger sp. CCB-MM3 (Prokaryotes > Bacteria > Alphaproteobacteria > Salipiger)
Genes are placed on KEGG's reference pathway by orthology. The organism may not use every step.
Class: Metabolism > Amino acid metabolism

GABA (gamma-Aminobutyrate) shunt (module M00027, partly present):
1) L-Glutamate => 4-Aminobutanoate. Reaction R00261. No gene is listed for this step.
2) 4-Aminobutanoate <=> Succinate semialdehyde. 4-Aminobutanoate + Pyruvate <=> Succinate semialdehyde + L-Alanine (R10178, EC 2.6.1.96). Catalysed by 4-aminobutyrate---pyruvate transaminase: AYJ57_12825.
3) Succinate semialdehyde => Succinate. Succinate semialdehyde + NAD+ + H2O <=> Succinate + NADH + H+ (R00713, EC 1.2.1.16). Catalysed by succinate-semialdehyde dehydrogenase / glutarate-semialdehyde dehydrogenase: gabD (AYJ57_07130), gabD (AYJ57_24875), AYJ57_24530. Alternatively: Succinate semialdehyde + NADP+ + H2O <=> Succinate + NADPH + H+ (R00714, EC 1.2.1.16, 1.2.1.79). Catalysed by succinate-semialdehyde dehydrogenase / glutarate-semialdehyde dehydrogenase: gabD, AYJ57_24530.

Further reactions:
  L-Glutamate <=> Ammonia + 2-Oxoglutarate. L-Glutamate + NAD+ + H2O <=> 2-Oxoglutarate + Ammonia + NADH + H+ (R00243, EC 1.4.1.3). Catalysed by glutamate dehydrogenase (NAD(P)+): AYJ57_21830, AYJ57_04200.
  L-Glutamate <=> Ammonia + 2-Oxoglutarate. L-Glutamate + NADP+ + H2O <=> 2-Oxoglutarate + Ammonia + NADPH + H+ (R00248, EC 1.4.1.13, 1.4.1.3). Catalysed by glutamate dehydrogenase (NAD(P)+): AYJ57_21830, AYJ57_04200; glutamate synthase (NADPH) large chain: AYJ57_05410; glutamate synthase (NADPH) small chain: AYJ57_05420.
  L-Glutamine + 2-Oxoglutarate => L-Glutamate. 2 L-Glutamate + NADP+ <=> L-Glutamine + 2-Oxoglutarate + NADPH + H+ (R00114, EC 1.4.1.13). Catalysed by glutamate synthase (NADPH) large chain: AYJ57_05410; glutamate synthase (NADPH) small chain: AYJ57_05420.
  L-Glutamate => L-Glutamine. ATP + L-Glutamate + Ammonia <=> ADP + Orthophosphate + L-Glutamine (R00253, EC 6.3.1.2). Catalysed by glutamine synthetase: AYJ57_15415, glnA (AYJ57_13080), AYJ57_10615, AYJ57_10625.
  L-Glutamine => Ammonia + L-Glutamate. L-Glutamine + H2O <=> L-Glutamate + Ammonia (R00256, EC 3.5.1.2, 6.3.5.5). Catalysed by carbamoyl-phosphate synthase large subunit: AYJ57_06870; carbamoyl-phosphate synthase small subunit: AYJ57_16620; phosphoribosylformylglycinamidine synthase subunit PurQ / glutaminase: AYJ57_02050.
  L-Glutamine => Carbamoyl phosphate. 2 ATP + L-Glutamine + HCO3- + H2O <=> 2 ADP + Orthophosphate + L-Glutamate + Carbamoyl phosphate (R00575, EC 6.3.5.5). Catalysed by carbamoyl-phosphate synthase large subunit: AYJ57_06870; carbamoyl-phosphate synthase small subunit: AYJ57_16620.
  L-Glutamine => D-Glucosamine 6-phosphate. L-Glutamine + D-Fructose 6-phosphate <=> L-Glutamate + D-Glucosamine 6-phosphate (R00768, EC 2.6.1.16). Catalysed by glutamine---fructose-6-phosphate transaminase (isomerizing): AYJ57_02925.
  L-Glutamine => 5-Phosphoribosylamine. 5-Phosphoribosylamine + Diphosphate + L-Glutamate <=> L-Glutamine + 5-Phospho-alpha-D-ribose 1-diphosphate + H2O (R01072, EC 2.4.2.14). Catalysed by amidophosphoribosyltransferase: AYJ57_11940.
  (S)-1-Pyrroline-5-carboxylate <=> L-Glutamate. (S)-1-Pyrroline-5-carboxylate + NAD+ + 2 H2O <=> L-Glutamate + NADH + H+ (R00707, EC 1.2.1.88). Catalysed by RHH-type transcriptional regulator, proline utilization regulon repressor / proline dehydrogenase / delta 1-pyrroline-5-carboxylate dehydrogenase: AYJ57_04970.
  (S)-1-Pyrroline-5-carboxylate <=> L-Glutamate. (S)-1-Pyrroline-5-carboxylate + NADP+ + 2 H2O <=> L-Glutamate + NADPH + H+ (R00708, EC 1.2.1.88). Catalysed by RHH-type transcriptional regulator, proline utilization regulon repressor / proline dehydrogenase / delta 1-pyrroline-5-carboxylate dehydrogenase: AYJ57_04970.
  Pyruvate => L-Alanine. L-Alanine + NAD+ + H2O <=> Pyruvate + Ammonia + NADH + H+ (R00396, EC 1.4.1.1). Catalysed by alanine dehydrogenase: AYJ57_04340.
  L-Alanine => Pyruvate. L-Alanine + Glyoxylate <=> Pyruvate + Glycine (R00369, EC 2.6.1.44). Catalysed by alanine-glyoxylate transaminase / serine-glyoxylate transaminase / serine-pyruvate transaminase: AYJ57_03660, AYJ57_16075.
  L-Aspartate <=> Oxaloacetate. L-Aspartate + 2-Oxoglutarate <=> Oxaloacetate + L-Glutamate (R00355, EC 2.6.1.1). Catalysed by aspartate aminotransferase: AYJ57_05015, AYJ57_23480; aspartate aminotransferase: AYJ57_05460.
  L-Aspartate => Oxaloacetate. L-Aspartate + H2O + Oxygen <=> Oxaloacetate + Ammonia + Hydrogen peroxide (R00357, EC 1.4.3.16). Catalysed by L-aspartate oxidase: AYJ57_23395.
  L-Asparagine => L-Aspartate. L-Asparagine + H2O <=> L-Aspartate + Ammonia (R00485, EC 3.5.1.1). Catalysed by L-asparaginase: AYJ57_19595, AYJ57_14065; L-asparaginase / beta-aspartyl-peptidase: AYJ57_11150.
  L-Aspartate => Fumarate. L-Aspartate <=> Fumarate + Ammonia (R00490, EC 4.3.1.1). Catalysed by aspartate ammonia-lyase: aspA (AYJ57_14070).
  L-Aspartate <=> D-Aspartate (R00491, EC 5.1.1.13). Catalysed by aspartate racemase: AYJ57_12685.
  L-Aspartate => N6-(1,2-Dicarboxyethyl)-AMP. GTP + IMP + L-Aspartate <=> GDP + Orthophosphate + N6-(1,2-Dicarboxyethyl)-AMP (R01135, EC 6.3.4.4). Catalysed by adenylosuccinate synthase: AYJ57_11490.
  N6-(1,2-Dicarboxyethyl)-AMP => Fumarate. N6-(1,2-Dicarboxyethyl)-AMP <=> Fumarate + AMP (R01083, EC 4.3.2.2). Catalysed by adenylosuccinate lyase: AYJ57_01520.
  L-Aspartate => N-Carbamoyl-L-aspartate. Carbamoyl phosphate + L-Aspartate <=> Orthophosphate + N-Carbamoyl-L-aspartate (R01397, EC 2.1.3.2). Catalysed by aspartate carbamoyltransferase catalytic subunit: pyrB (AYJ57_09090).
  L-Aspartate => N-(L-Arginino)succinate. ATP + L-Citrulline + L-Aspartate <=> AMP + Diphosphate + N-(L-Arginino)succinate (R01954, EC 6.3.4.5). Catalysed by argininosuccinate synthase: AYJ57_07620.
  N-(L-Arginino)succinate => Fumarate. N-(L-Arginino)succinate <=> Fumarate + L-Arginine (R01086, EC 4.3.2.1). Catalysed by argininosuccinate lyase: AYJ57_08080.
